Organism: Rattus norvegicus (translated from human by orthology)

Regulation collected from pathway and interaction resources:
1. Signalling regulators without a cited paper, each inhibits [this gene product]: A0A8I5ZW83 [Wang]
2. Signalling regulators without a cited paper, each activates [this gene product]: Csf2 [Wang]
3. A0A8I5ZW83 represses transcription of [this gene product] [ExTRI, NTNU.Curated, TRRUST, DoRothEA confidence D; PMID 14670968, 17827213]
4. Gata6 (Transcription factor GATA-6) represses transcription of [this gene product] [ExTRI, GEREDB, TFactS; PMID 18547288, 9136834]
5. A0A0G2JSI8 regulates transcription of [this gene product] [HTRIdb; PMID 20610535]
6. A0A8I5ZS13 represses transcription of [this gene product] [TRRUST; PMID 17827213]
7. Gata4 (Transcription factor GATA-4) represses transcription of [this gene product] [GEREDB, TFactS; PMID 18547288]
8. Kat5 represses transcription of [this gene product] [ExTRI, TRRUST; PMID 17827213]
9. Nfe2 induces transcription of [this gene product] [ExTRI, NTNU.Curated; PMID 8910469]
10. Srebf1 (Sterol regulatory element-binding protein 1) represses transcription of [this gene product] [ExTRI, NTNU.Curated; PMID 16357063]
11. Yy1 represses transcription of [this gene product] [ExTRI, NTNU.Curated; PMID 16357063]

Target: A0A0G2K2A8
Identifier: A0A0G2K2A8